A KEGG organism pathway
Organism: Aromatoleum aromaticum (Prokaryotes > Bacteria > Betaproteobacteria > Aromatoleum)
Projected from a reference pathway through KEGG orthologs, so not all of it need apply to this organism.

Reaction sequence 1
Step 1: L-Glutamate => L-Glutamyl 5-phosphate. ATP + L-Glutamate <=> ADP + L-Glutamyl 5-phosphate (R00239, EC 2.7.2.11). Catalysed by glutamate 5-kinase: proB (ebA844).
Step 2: L-Glutamyl 5-phosphate => L-Glutamate 5-semialdehyde. L-Glutamate 5-semialdehyde + Orthophosphate + NADP+ <=> L-Glutamyl 5-phosphate + NADPH + H+ (R03313, EC 1.2.1.41). Catalysed by glutamate-5-semialdehyde dehydrogenase: proA (ebA4380).
Step 3: L-Glutamate 5-semialdehyde <=> (S)-1-Pyrroline-5-carboxylate. L-Glutamate 5-semialdehyde <=> (S)-1-Pyrroline-5-carboxylate + H2O (R03314). Non-enzymatic.
Step 4: (S)-1-Pyrroline-5-carboxylate <=> L-Proline. L-Proline + NADP+ <=> (S)-1-Pyrroline-5-carboxylate + NADPH + H+ (R01251, EC 1.5.1.2). Catalysed by pyrroline-5-carboxylate reductase: proC (ebA1766).

Reaction sequence 2
Step 1: L-Proline => (S)-1-Pyrroline-5-carboxylate. L-Proline + Quinone <=> (S)-1-Pyrroline-5-carboxylate + Hydroquinone (R01253, EC 1.5.5.2). Catalysed by RHH-type transcriptional regulator, proline utilization regulon repressor / proline dehydrogenase / delta 1-pyrroline-5-carboxylate dehydrogenase: putA (ebA551).
Step 2: (S)-1-Pyrroline-5-carboxylate <=> L-Glutamate 5-semialdehyde. L-Glutamate 5-semialdehyde <=> (S)-1-Pyrroline-5-carboxylate + H2O (R03314). Non-enzymatic.
Step 3: L-Glutamate 5-semialdehyde => L-Glutamate. L-Glutamate 5-semialdehyde + NADP+ + H2O <=> L-Glutamate + NADPH + H+ (R13148, EC 1.2.1.88). Catalysed by RHH-type transcriptional regulator, proline utilization regulon repressor / proline dehydrogenase / delta 1-pyrroline-5-carboxylate dehydrogenase: putA.

Reaction sequence 3
Step 1: L-Ornithine <=> L-Glutamate 5-semialdehyde. L-Ornithine + 2-Oxoglutarate <=> L-Glutamate 5-semialdehyde + L-Glutamate (R00667, EC 2.6.1.13). Catalysed by ornithine--oxo-acid transaminase: rocD (ebA3609).
Step 2: L-Glutamate 5-semialdehyde <=> (S)-1-Pyrroline-5-carboxylate. L-Glutamate 5-semialdehyde <=> (S)-1-Pyrroline-5-carboxylate + H2O (R03314). Non-enzymatic.
Step 3: (S)-1-Pyrroline-5-carboxylate <=> L-Proline. L-Proline + NAD+ <=> (S)-1-Pyrroline-5-carboxylate + NADH + H+ (R01248, EC 1.5.1.2). Catalysed by pyrroline-5-carboxylate reductase: proC. Alternatively: Reaction R01251 (proC), as in step 4 of reaction sequence 1.
Step 4: L-Proline => (S)-1-Pyrroline-5-carboxylate. Reaction R01253 (putA), as in step 1 of reaction sequence 2.

Reaction sequence 4 (genes listed for only part of it)
Step 1: L-Arginine => Agmatine. L-Arginine <=> Agmatine + CO2 (R00566, EC 4.1.1.19). Catalysed by arginine decarboxylase: ebA4413.
Step 2: Agmatine => Putrescine. Reaction R01157. No gene is listed for this step.
Step 3: New starting compound: S-Adenosyl-L-methionine => S-Adenosylmethioninamine. Reaction R00178. No gene is listed for this step.
Step 4: S-Adenosylmethioninamine + Putrescine => Spermidine. S-Adenosylmethioninamine + Putrescine <=> 5'-Methylthioadenosine + Spermidine (R01920, EC 2.5.1.16). Catalysed by spermidine synthase: speE (ebA2152), ebA4197, ebA6454.

Further reactions
N4-Acetylaminobutanal => 4-Acetamidobutanoate. N4-Acetylaminobutanal + NAD+ + H2O <=> 4-Acetamidobutanoate + NADH + H+ (R05050, EC 1.2.1.3). Catalysed by aldehyde dehydrogenase (NAD+): betB (ebA4621).
4-Aminobutyraldehyde => 4-Aminobutanoate. 4-Aminobutyraldehyde + NADP+ + H2O <=> 4-Aminobutanoate + NADPH + H+ (R01986, EC 1.2.1.3). Catalysed by aldehyde dehydrogenase (NAD+): betB.
4-Aminobutyraldehyde => 4-Aminobutanoate. 4-Aminobutyraldehyde + NAD+ + H2O <=> 4-Aminobutanoate + NADH + H+ (R02549, EC 1.2.1.3). Catalysed by aldehyde dehydrogenase (NAD+): betB.
N-Methylhydantoin <=> N-Carbamoylsarcosine. ATP + N-Methylhydantoin + 2 H2O <=> ADP + Orthophosphate + N-Carbamoylsarcosine (R03187, EC 3.5.2.14). Catalysed by N-methylhydantoinase A: hyuA (ebA2051); N-methylhydantoinase B: hyuB (ebA2053).
L-Glutamate 5-semialdehyde => L-Glutamate. L-Glutamate 5-semialdehyde + NAD+ + H2O <=> L-Glutamate + NADH + H+ (R00245, EC 1.2.1.88). Catalysed by RHH-type transcriptional regulator, proline utilization regulon repressor / proline dehydrogenase / delta 1-pyrroline-5-carboxylate dehydrogenase: putA.
(S)-1-Pyrroline-5-carboxylate => L-Glutamate. (S)-1-Pyrroline-5-carboxylate + NAD+ + 2 H2O <=> L-Glutamate + NADH + H+ (R00707, EC 1.2.1.88). Catalysed by RHH-type transcriptional regulator, proline utilization regulon repressor / proline dehydrogenase / delta 1-pyrroline-5-carboxylate dehydrogenase: putA.
L-1-Pyrroline-3-hydroxy-5-carboxylate => Hydroxyproline. Hydroxyproline + NAD+ <=> L-1-Pyrroline-3-hydroxy-5-carboxylate + NADH + H+ (R03291, EC 1.5.1.2). Catalysed by pyrroline-5-carboxylate reductase: proC.
L-1-Pyrroline-3-hydroxy-5-carboxylate => Hydroxyproline. Hydroxyproline + NADP+ <=> L-1-Pyrroline-3-hydroxy-5-carboxylate + NADPH + H+ (R03293, EC 1.5.1.2). Catalysed by pyrroline-5-carboxylate reductase: proC.
L-4-Hydroxyglutamate semialdehyde => L-erythro-4-Hydroxyglutamate. L-erythro-4-Hydroxyglutamate + NADH + H+ <=> L-4-Hydroxyglutamate semialdehyde + NAD+ + H2O (R05051, EC 1.2.1.88). Catalysed by RHH-type transcriptional regulator, proline utilization regulon repressor / proline dehydrogenase / delta 1-pyrroline-5-carboxylate dehydrogenase: putA.
L-erythro-4-Hydroxyglutamate => (4R)-4-Hydroxy-2-oxoglutarate. D-Aspartate + (4R)-4-Hydroxy-2-oxoglutarate <=> Oxaloacetate + L-erythro-4-Hydroxyglutamate (R05053, EC 2.6.1.21). Catalysed by D-alanine transaminase: ebA3046.
L-1-Pyrroline-3-hydroxy-5-carboxylate => L-erythro-4-Hydroxyglutamate. L-1-Pyrroline-3-hydroxy-5-carboxylate + NAD+ + 2 H2O <=> L-erythro-4-Hydroxyglutamate + NADH + H+ (R04444, EC 1.2.1.88). Catalysed by RHH-type transcriptional regulator, proline utilization regulon repressor / proline dehydrogenase / delta 1-pyrroline-5-carboxylate dehydrogenase: putA.
L-1-Pyrroline-3-hydroxy-5-carboxylate => L-erythro-4-Hydroxyglutamate. L-1-Pyrroline-3-hydroxy-5-carboxylate + NADP+ + 2 H2O <=> L-erythro-4-Hydroxyglutamate + NADPH + H+ (R04445, EC 1.2.1.88). Catalysed by RHH-type transcriptional regulator, proline utilization regulon repressor / proline dehydrogenase / delta 1-pyrroline-5-carboxylate dehydrogenase: putA.

Name of this pathway: Arginine and proline metabolism - Aromatoleum aromaticum
KEGG pathway eba00330
Class: Metabolism > Amino acid metabolism

Modules complete in this genome
Proline biosynthesis, glutamate => proline (M00015)
Proline degradation, proline => glutamate (M00970)
